Organism: Cardamine hirsuta
Source: MapMan bin assignment (PLAZA 5.0)

Subunit beta (2):
CARHR270860, CARHR239370

Subunit gamma (2):
CARHR242290 CARHR106450

Subunit delta (2):
CARHR208250, CARHR277810

Subunit zeta (2):
CARHR259560, CARHR084250

MapMan bin: Vesicle trafficking > Golgi-ER retrograde trafficking > Coat protein I (COPI) coatomer machinery > coat protein complex > cargo adaptor F-subcomplex
Identifier: 22.2.1.1.4
Parent bin: Vesicle trafficking > Golgi-ER retrograde trafficking > Coat protein I (COPI) coatomer machinery > coat protein complex
Child terms with annotated genes: Vesicle trafficking > Golgi-ER retrograde trafficking > Coat protein I (COPI) coatomer machinery > coat protein complex > cargo adaptor F-subcomplex > subunit beta (2); Vesicle trafficking > Golgi-ER retrograde trafficking > Coat protein I (COPI) coatomer machinery > coat protein complex > cargo adaptor F-subcomplex > subunit gamma (2); Vesicle trafficking > Golgi-ER retrograde trafficking > Coat protein I (COPI) coatomer machinery > coat protein complex > cargo adaptor F-subcomplex > subunit delta (2); Vesicle trafficking > Golgi-ER retrograde trafficking > Coat protein I (COPI) coatomer machinery > coat protein complex > cargo adaptor F-subcomplex > subunit zeta (2)
